# CSF1R
Organism: Homo sapiens
Modification: phosphorylation
Evidence: text mining, prediction, high-throughput screens or automatic expansion of pathway diagrams; not curated as such by hand; the effect may be indirect
Protein name: Macrophage colony-stimulating factor 1 receptor

Proteins and sites reported downstream:
- ACLY: Tyr1073 [REACH; PMID 21049007]
- FLT3: Tyr589 [KEA; PMID 17570479]
- HCLS1: Tyr378 [KEA; PMID 17570479]; Tyr397 [KEA; PMID 17570479]
- MAP4K1: Tyr381 [KEA; PMID 17570479]
- PTK2: Tyr397 [KEA; PMID 17570479]
- STAP2: Tyr310 [Sparser; PMID 17512498]
- VAV2: Tyr172 [KEA; PMID 17570479]